D-gluconate degradation in Neopipo cinnamomea

Class: Carbohydrate acid metabolism. Proteins placed by automatic annotation (unreviewed entries).

Member: gluconokinase (EC 2.7.1.12). Genes: Idnk (NEOCIN_R05646, A0A7K4RFJ8)
  D-gluconate + ATP = 6-phospho-D-gluconate + ADP + H(+) [RHEA:19433]
